Organism: Stenotrophomonas pictorum JCM 9942. Proteins placed by automatic annotation (unreviewed entries).

Sub-pathway: L-leucine from 3-methyl-2-oxobutanoate
Step 1 of 4: 2-isopropylmalate synthase (EC 2.3.3.13). Genes: leuA (ARC78_03670, A0A0R0AUD2)
  3-methyl-2-oxobutanoate + acetyl-CoA + H2O = (2S)-2-isopropylmalate + CoA + H(+) [RHEA:21524]
Step 2 of 4: 3-isopropylmalate dehydratase (EC 4.2.1.33). Genes: leuC (ARC78_03665, A0A0R0AIB7), ARC78_03660 (A0A0R0AIY1)
  (2R,3S)-3-isopropylmalate = (2S)-2-isopropylmalate [RHEA:32287]
Step 3 of 4: 3-isopropylmalate dehydrogenase (EC 1.1.1.85). Genes: leuB (ARC78_03655, A0A0R0AUW9)
  (2R,3S)-3-isopropylmalate + NAD(+) = 4-methyl-2-oxopentanoate + CO2 + NADH [RHEA:32271]
Step 4 of 4: branched-chain-amino-acid transaminase (EC 2.6.1.42). Genes: ARC78_02055 (A0A0R0A8S0)
  L-isoleucine + 2-oxoglutarate = (S)-3-methyl-2-oxopentanoate + L-glutamate [RHEA:24801]
  L-valine + 2-oxoglutarate = 3-methyl-2-oxobutanoate + L-glutamate [RHEA:24813]
  L-leucine + 2-oxoglutarate = 4-methyl-2-oxopentanoate + L-glutamate [RHEA:18321]

Pathway: L-leucine biosynthesis (amino-acid biosynthesis) in Stenotrophomonas pictorum JCM 9942.
